Histidine biosynthesis in Candidatus Karelsulcia muelleri PUNC

Genome GCF_001447915.1 (Bacteroidota); 1 of 11 orthologous groups present.

- PrsA, Phosphoribosylpyrophosphate synthetase (COG0462; EC 2.7.6.1): ASU30_RS00920 (WP_020931578.1, 303 aa)
Not found in this genome: HisG (COG0040), HisI2 (COG0140), HisI1 (COG0139), HisA (COG0106), HisF (COG0107), HisH (COG0118), HisB2 (COG0131), HisB1/GmhB (COG0241), HIS2 (COG1387), HisD (COG0141)
